Organism: Pasteurella bettyae CCUG 2042. Proteins placed by automatic annotation (unreviewed entries).

Sub-pathway: AMP from ADP
Step 1 of 1: adenylate kinase (EC 2.7.4.3). Genes: adk (HMPREF1052_1513, I3DEL2)
  AMP + ATP = 2 ADP [RHEA:12973]

Sub-pathway: AMP from adenine
Step 1 of 1: adenine phosphoribosyltransferase (EC 2.4.2.7). Genes: apt (HMPREF1052_1581, I3DEK4)
  AMP + diphosphate = 5-phospho-alpha-D-ribose 1-diphosphate + adenine [RHEA:16609]

Pathway: AMP biosynthesis via salvage pathway (purine metabolism) in Pasteurella bettyae CCUG 2042.
